Beta-alanine biosynthesis I

Organism: Arachis ipaensis
Source: Plant Reactome R-AIP-1119567; GO: beta-alanine biosynthetic process (GO:0019483)

Inferred computationally, by protein orthology, from the curated rice pathway; names of forms and residue numbers follow that pathway's proteins.

Parent pathway: Amino acid biosynthesis

Steps, following the curated links (steps without a link are placed after those that make their inputs):

(1) Conversion of spermidine to spermine
Equation: SPM + H2O2 + 3-aminopropionaldehyde -> O2 + SPN + H2O
Takes place in: cytosol
Catalysed by: Araip.56RXD [plasma membrane], spermine oxidase activity (EC 1.5.3.16)
Where:
  SPM = spermidine(3+)
  3-aminopropionaldehyde = 3-aminopropanal
  SPN = spermine(4+)

(2) Conversion of spermine to spermidine
Equation: SPN + O2 + H2O -> SPM + H2O2 + 3-aminopropionaldehyde
Takes place in: cytosol
Catalysed by: Homologues of PAO6 [plasma membrane], spermine oxidase activity (EC 1.5.3.16)
Where:
  Homologues of PAO6 = any of Araip.N9KRJ, Araip.T62CA

(3) Conversion of spermidine to 1,3-diaminopropane
Equation: H2O + hydrogen acceptor + SPM -> hydrogen donor + 4-aminobutanal + 1,3-diaminopropane
Takes place in: cytosol
Catalysed by: Homologues of PAO6 [plasma membrane], obsolete spermidine oxidase (propane-1,3-diamine-forming) activity (EC 1.5.3.14)
Where:
  1,3-diaminopropane = trimethylenediamine
Leads to: step 4

(4) Conversion of 1,3-diaminopropane to 3-aminopropionaldehyde
Equation: 1,3-diaminopropane + H2O + O2 -> 3-aminopropionaldehyde + NH3 + H2O2
Takes place in: cytosol
Catalysed by: Homologues of Amine oxidase, primary methylamine oxidase activity (EC 1.4.3.21)
Where:
  Homologues of Amine oxidase = any of Araip.26B5V, Araip.P4FY7
Leads to: step 5

(5) Conversion of 3-aminopropionaldehyde to beta-alanine
Equation: 3-aminopropionaldehyde + NAD(P)+ + H2O -> b-Ala + NAD(P)H
Takes place in: cytosol
Catalysed by: Araip.UP04B, aldehyde dehydrogenase (NAD+) activity (EC 1.2.1.3)
Where:
  NAD(P)+ = any of NAD+, NADP+
  b-Ala = beta-alanine zwitterion
  NAD(P)H = any of NADH, NADPH
Leads on, in another pathway, to: Beta-alanine methylation (in Beta-alanine betaine biosynthesis); Beta-alanine betaine biosynthesis

Members (6): Araip.26B5V, Araip.56RXD, Araip.N9KRJ, Araip.P4FY7, Araip.T62CA, Araip.UP04B